# Cell wall organisation > cutin and suberin > export > cuticular lipid exporter (PEC1)

Organism: Phyllostachys edulis
Source: MapMan bin assignment (PLAZA 5.0)

Genes assigned to this bin (2):
- PH02Gene09040
- PH02Gene43671

Identifier: 21.9.4.3
Parent bin: Cell wall organisation > cutin and suberin > export
